Organism: Pseudogulbenkiania NH8B, genome GCF_000283535.1 (Betaproteobacteria); 5 of 8 orthologous groups of one pathway present.

- PdxB, 4-phosphoerythronate dehydrogenase (COG1052; EC 1.1.1.290): NH8B_RS16950 (WP_014088332.1, 316 aa), NH8B_RS19845 (WP_014088830.1, 332 aa)
  4-phospho-D-erythronate + NAD(+) = (R)-3-hydroxy-2-oxo-4-phosphooxybutanoate + NADH + H(+)
- dxs, Deoxyxylulose-5-phosphate synthase (COG1154; EC 2.2.1.7): NH8B_RS13430 (WP_014087784.1, 618 aa)
  D-glyceraldehyde 3-phosphate + pyruvate + H(+) = 1-deoxy-D-xylulose 5-phosphate + CO2
- pdxA, 4-hydroxy-L-threonine phosphate dehydrogenase PdxA (COG1995; EC 1.1.1.262): NH8B_RS01510 (WP_014085735.1, 332 aa)
  4-(phosphooxy)-L-threonine + NAD(+) = 3-amino-2-oxopropyl phosphate + CO2 + NADH
- pdxJ, Pyridoxine 5'-phosphate synthase PdxJ (COG0854; EC 2.6.99.2): NH8B_RS07700 (WP_014086771.1, 245 aa)
  3-amino-2-oxopropyl phosphate + 1-deoxy-D-xylulose 5-phosphate = pyridoxine 5'-phosphate + phosphate + 2 H2O + H(+)
- pdxH, Pyridoxine/pyridoxamine 5'-phosphate oxidase (COG0259; EC 1.4.3.5): NH8B_RS00130 (WP_014085502.1, 213 aa)
  (1) pyridoxamine 5'-phosphate + O2 + H2O = pyridoxal 5'-phosphate + H2O2 + NH4(+). (2) pyridoxine 5'-phosphate + O2 = pyridoxal 5'-phosphate + H2O2
Not found in this genome: pdxK (COG2240), SNZ1 (COG0214), SNZ2 (COG0311)

Pathway or system: Pyridoxal phosphate biosynthesis.
